Galactose metabolism in Geobacillus subterraneus

Class: Carbohydrate metabolism. Proteins placed by automatic annotation (unreviewed entries).

Member: galactokinase (EC 2.7.1.6). Genes: galK (GsuE55_07160, A0A679FJG8)
  alpha-D-galactose + ATP = alpha-D-galactose 1-phosphate + ADP + H(+) [RHEA:13553]
Member: UDP-glucose--hexose-1-phosphate uridylyltransferase (EC 2.7.7.12). Genes: galT (GsuE55_07180, A0A679FMT9)
  alpha-D-galactose 1-phosphate + UDP-alpha-D-glucose = alpha-D-glucose 1-phosphate + UDP-alpha-D-galactose [RHEA:13989]
Member: UDP-glucose 4-epimerase (EC 5.1.3.2). Genes: galE3 (GsuE55_07170, A0A679FSW5)
  UDP-alpha-D-glucose = UDP-alpha-D-galactose [RHEA:22168]
